IMP biosynthesis via de novo pathway in Anisakis simplex

Class: Purine metabolism. Proteins placed by automatic annotation (unreviewed entries).

Other members. Genes: ASIM_LOCUS19910 (A0A0M3KHR2), ASIM_LOCUS17157 (A0A3P6RGR9)
